Organism: Siphonobacter aquaeclarae. Proteins placed by automatic annotation (unreviewed entries).

Sub-pathway: D-ribose 5-phosphate from beta-D-ribopyranose
Step 2 of 2: ribokinase (EC 2.7.1.15). Genes: rbsK (SAMN04488090_3149, A0A1G9S4H0)
  D-ribose + ATP = D-ribose 5-phosphate + ADP + H(+) [RHEA:13697]

Pathway: D-ribose degradation (carbohydrate metabolism) in Siphonobacter aquaeclarae.
